Organism: Cucumis sativus L.
Source: MapMan bin assignment (PLAZA 5.0)

Aminodeoxychorismate synthase (1):
CsaV3_5G036360

Aminodeoxychorismate lyase (2):
CsaV3_4G033410, CsaV3_3G048670

MapMan bin: Coenzyme metabolism > tetrahydrofolate metabolism > p-aminobenzoate biosynthesis
Identifier: 7.5.1
Parent bin: Coenzyme metabolism > tetrahydrofolate metabolism
Child terms with annotated genes: Coenzyme metabolism > tetrahydrofolate metabolism > p-aminobenzoate biosynthesis > aminodeoxychorismate synthase (1); Coenzyme metabolism > tetrahydrofolate metabolism > p-aminobenzoate biosynthesis > aminodeoxychorismate lyase (2)
